A KEGG organism pathway
Organism: Macaca nemestrina (pig-tailed macaque) (Eukaryotes > Animals > Mammals > Primates)
Derived from the reference map by orthology, which does not show that the pathway is active here.

Interactions and regulation (reference wiring, genes placed by orthology)
  ATP is linked to RHOA (relation type not given).
  RHOA indirectly activates CFL1/CFL2/105478092 [CFL].
  Potassium cation is linked to the complex of 105493685 [CASP1]/105493689 [CASP1] + NLRP3 + PYCARD (relation type not given).
  The complex of 105493685 [CASP1]/105493689 [CASP1] + NLRP3 + PYCARD activates IL1B.
  3',5'-Cyclic AMP is linked to MAPK14 group (MAPK14, MAPK13, MAPK11, MAPK12) and MAPK1/MAPK3 (relation type not given).
  MAPK14 group activates FOS/JUN by phosphorylation.
  MAPK1/MAPK3 activates FOS/JUN by phosphorylation.
  SERPING1 inhibits the complex of C1R/105484253 [C1R] + C1S + C1QA/C1QB/C1QC.
  The complex of C1R/105484253 [C1R] + C1S + C1QA/C1QB/C1QC activates the complex of C4A + C2.
  The complex of C4A + C2 indirectly activates C3 and C5.
  C4BPA/C4BPB/105484870 [C4BPA] inhibits C4A.
  IRF1 induces expression of IL12A/IL12B.
  IRF8 induces expression of IL12A/IL12B.
  TLR4 activates the complex of MYD88 + TIRAP and TICAM2.
  TLR4 indirectly activates MAPK1/MAPK3 and GNAI1/GNAI3/GNAI2 by phosphorylation.
  TICAM2 activates TICAM1.
  TICAM1 indirectly activates IRF3.
  GNAI1/GNAI3/GNAI2 indirectly activates MAPK14 group, MAPK10/MAPK9/MAPK8 and MAPK1/MAPK3 by phosphorylation.
  MAPK10/MAPK9/MAPK8 activates FOS/JUN by phosphorylation.
  MYD88 activates the complex of IRAK1 + IRAK4.
  The complex of IRAK1 + IRAK4 activates TRAF6.
  TRAF6 indirectly activates MAPK14 group and MAPK10/MAPK9/MAPK8 by phosphorylation.
  TRAF6 indirectly activates NFKB1/RELA.
  NOD1 indirectly activates IL1A/IL1B.
  IL1A/IL1B indirectly activates NOS2.

Genes
  C1R (105484220): complement C1r subcomponent isoform X1 [K01330; EC 3.4.21.41]
  105484253: LOW QUALITY PROTEIN: complement C1r subcomponent-like [K01330; EC 3.4.21.41]
  C1S (105484252): complement C1s subcomponent [K01331; EC 3.4.21.42]
  C2 (105497597): complement C2 isoform X1 [K01332; EC 3.4.21.43]
  105493685: caspase-1 isoform X1 [K01370; EC 3.4.22.36]
  105493689: caspase-1 isoform X1 [K01370; EC 3.4.22.36]
  CALM2 (105464979): calmodulin-2 [K02183]
  CALM1 (105467562): calmodulin-1 isoform X1 [K02183]
  CALM3 (105478585): calmodulin-3 isoform X1 [K02183]
  105483519: calmodulin-like [K02183]
  CALML4 (105488029): LOW QUALITY PROTEIN: calmodulin-like protein 4 [K02183]
  105492388: calmodulin-like [K02183]
  CALML3 (105494378): calmodulin-like protein 3 [K02183]
  CALML5 (105494380): calmodulin-like protein 5 [K02183]
  CALML6 (105496718): calmodulin-like protein 6 isoform X1 [K02183]
  CASP3 (105466747): LOW QUALITY PROTEIN: caspase-3 [K02187; EC 3.4.22.56]
  105492342: caspase-3-like isoform X1 [K02187; EC 3.4.22.56]
  NFKB1 (105486337): nuclear factor NF-kappa-B p105 subunit isoform X3 [K02580]
  TNF (105497642): tumor necrosis factor isoform X2 [K03156]
  TRAF6 (105471571): TNF receptor-associated factor 6 [K03175; EC 2.3.2.27]
  C1QA (105494405): complement C1q subcomponent subunit A [K03986]
  C1QB (105494407): complement C1q subcomponent subunit B [K03987]
  C1QC (105494406): complement C1q subcomponent subunit C [K03988]
  C4A (105497592): complement C4-A [K03989]
  C3 (105487051): complement C3 [K03990]
  C5 (105487149): complement C5 isoform X1 [K03994]
  SERPING1 (105496503): LOW QUALITY PROTEIN: plasma protease C1 inhibitor [K04001]
  C4BPA (105484869): complement component 4 binding protein alpha [K04002]
  105484870: complement component 4 binding protein alpha [K04002]
  C4BPB (105484864): complement component 4 binding protein beta [K04003]
  MAPK1 (105480656): LOW QUALITY PROTEIN: mitogen-activated protein kinase 1 [K04371; EC 2.7.11.24]
  MAPK3 (105482882): mitogen-activated protein kinase 3 [K04371; EC 2.7.11.24]
  FOS (105495778): proto-oncogene c-Fos [K04379]
  IL1A (105471785): interleukin-1 alpha [K04383]
  CD14 (105467032): monocyte differentiation antigen CD14 [K04391]
  CASP7 (105466939): LOW QUALITY PROTEIN: caspase-7 [K04397; EC 3.4.22.60]
  MAPK10 (105479668): mitogen-activated protein kinase 10 isoform X1 [K04440; EC 2.7.11.24]
  MAPK9 (105484084): mitogen-activated protein kinase 9 [K04440; EC 2.7.11.24]
  MAPK8 (105486663): mitogen-activated protein kinase 8 isoform X1 [K04440; EC 2.7.11.24]
  MAPK14 (105474512): mitogen-activated protein kinase 14 isoform X1 [K04441; EC 2.7.11.24]
  MAPK13 (105474514): mitogen-activated protein kinase 13 isoform X1 [K04441; EC 2.7.11.24]
  MAPK11 (105489757): mitogen-activated protein kinase 11 [K04441; EC 2.7.11.24]
  MAPK12 (105489758): mitogen-activated protein kinase 12 isoform X1 [K04441; EC 2.7.11.24]
  JUN (105495146): transcription factor AP-1 [K04448]
  RHOA (105480439): transforming protein RhoA [K04513]
  IL1B (105471787): interleukin-1 beta [K04519]
  GNAI1 (105475385): guanine nucleotide-binding protein G(i) subunit alpha-1 isoform X1 [K04630]
  GNAI3 (105479273): LOW QUALITY PROTEIN: guanine nucleotide-binding protein G(k) subunit alpha [K04630]
  GNAI2 (105480474): guanine nucleotide-binding protein G(i) subunit alpha-2 isoform X1 [K04630]
  MYD88 (105480196): myeloid differentiation primary response protein MyD88 [K04729]
  IRAK1 (105467308): interleukin-1 receptor-associated kinase 1 [K04730; EC 2.7.11.1]
  IRAK4 (105470108): interleukin-1 receptor-associated kinase 4 isoform X1 [K04733; EC 2.7.11.1]
  RELA (105469585): transcription factor p65 isoform X1 [K04735]
  LY96 (105483574): lymphocyte antigen 96 [K05400]
  TIRAP (105476239): toll-interleukin 1 receptor (TIR) domain-containing adaptor protein [K05403]
  IL6 (105475680): interleukin-6 isoform X1 [K05405]
  IL12A (105488536): interleukin-12 subunit alpha [K05406]
  TICAM2 (105499997): TRIF-related adaptor molecule [K05409]
  IRF3 (105497189): interferon regulatory factor 3 isoform X1 [K05411]
  IL12B (105482347): interleukin-12 subunit beta [K05425]
  IL23A (105474145): interleukin 23 subunit alpha [K05426]
  IL10 (105484849): interleukin-10 precursor [K05443]
  ITGB1 (105479922): integrin beta-1 isoform X1 [K05719]
  CFL1 (105469597): cofilin-1 isoform X1 [K05765]
  CFL2 (105477961): cofilin-2 isoform X1 [K05765]
  105478092: cofilin-1 [K05765]
  TICAM1 (105485089): TIR domain-containing adapter molecule 1 [K05842]
  ITGAM (105482963): integrin alpha-M isoform X1 [K06461]
  ITGB2 (105472505): integrin beta-2 isoform X1 [K06464]
  ITGA5 (105474221): integrin alpha-5 [K06484]
  NOD1 (105475807): nucleotide-binding oligomerization domain-containing protein 1 [K08727]
  IRF1 (105467175): interferon regulatory factor 1 [K09444]
  CXCL8 (105477300): interleukin-8 precursor [K10030]
  IRF8 (105496801): interferon regulatory factor 8 [K10155]
  TLR4 (105487117): toll-like receptor 4 precursor [K10160]
  PYCARD (105482961): apoptosis-associated speck-like protein containing a CARD [K12799]
  NLRP3 (105474735): NACHT, LRR and PYD domains-containing protein 3 [K12800]
  NOS2 (105476942): LOW QUALITY PROTEIN: nitric oxide synthase, inducible [K13241; EC 1.14.13.39]

This pathway is Pertussis - Macaca nemestrina (pig-tailed macaque).
KEGG pathway mni05133
Class: Human Diseases > Infectious disease: bacterial
